Pantothenate and CoA biosynthesis - Croceicoccus naphthovorans
KEGG pathway cna00770
Organism: Croceicoccus naphthovorans (Prokaryotes > Bacteria > Alphaproteobacteria > Croceicoccus)
The steps and any description are KEGG's general ones. This genome's genes are matched to them by orthology.
Only part of this genome's gene assignments is listed here.
Class: Metabolism > Metabolism of cofactors and vitamins

Coenzyme A biosynthesis, pantothenate => CoA (module M00120, complete in this genome)
1. Pantothenate => D-4'-Phosphopantothenate. ATP + Pantothenate <=> ADP + D-4'-Phosphopantothenate (R03018, EC 2.7.1.33). Catalysed by type III pantothenate kinase: AB433_08135.
2. D-4'-Phosphopantothenate => (R)-4'-Phosphopantothenoyl-L-cysteine. CTP + D-4'-Phosphopantothenate + L-Cysteine <=> CMP + Diphosphate + (R)-4'-Phosphopantothenoyl-L-cysteine (R04231, EC 6.3.2.5). Catalysed by phosphopantothenoylcysteine decarboxylase / phosphopantothenate---cysteine ligase: AB433_02065.
3. (R)-4'-Phosphopantothenoyl-L-cysteine => Pantetheine 4'-phosphate. (R)-4'-Phosphopantothenoyl-L-cysteine <=> Pantetheine 4'-phosphate + CO2 (R03269, EC 4.1.1.36). Catalysed by phosphopantothenoylcysteine decarboxylase / phosphopantothenate---cysteine ligase: AB433_02065.
4. Pantetheine 4'-phosphate <=> Dephospho-CoA. ATP + Pantetheine 4'-phosphate <=> Diphosphate + Dephospho-CoA (R03035, EC 2.7.7.3). Catalysed by pantetheine-phosphate adenylyltransferase: AB433_06875.
5. Dephospho-CoA => CoA. ATP + Dephospho-CoA <=> ADP + CoA (R00130, EC 2.7.1.24). Catalysed by dephospho-CoA kinase: AB433_16340.

Pantothenate biosynthesis, valine/L-aspartate => pantothenate (module M00119, partly present)
1. L-Valine <=> 3-Methyl-2-oxobutanoic acid. L-Valine + 2-Oxoglutarate <=> 3-Methyl-2-oxobutanoic acid + L-Glutamate (R01214, EC 2.6.1.42). Catalysed by branched-chain amino acid aminotransferase: AB433_12325.
2. 3-Methyl-2-oxobutanoic acid => 2-Dehydropantoate. 5,10-Methylenetetrahydrofolate + 3-Methyl-2-oxobutanoic acid + H2O <=> Tetrahydrofolate + 2-Dehydropantoate (R01226, EC 2.1.2.11). Catalysed by 3-methyl-2-oxobutanoate hydroxymethyltransferase: AB433_06700.
3. 2-Dehydropantoate <=> (R)-Pantoate. (R)-Pantoate + NADP+ <=> 2-Dehydropantoate + NADPH + H+ (R02472, EC 1.1.1.169). Catalysed by 2-dehydropantoate 2-reductase: AB433_17985.
4. New starting compound: L-Aspartate => beta-Alanine. Reaction R00489.
5. (R)-Pantoate + beta-Alanine => Pantothenate. ATP + (R)-Pantoate + beta-Alanine <=> AMP + Diphosphate + Pantothenate (R02473, EC 6.3.2.1). Catalysed by pantoate--beta-alanine ligase: AB433_14245.

Further reactions
* Pantetheine 4'-phosphate <=> Dephospho-CoA. Dephospho-CoA + H2O <=> Pantetheine 4'-phosphate + AMP (R03036, EC 3.6.1.9). Catalysed by nucleoside triphosphate diphosphatase: mazG (AB433_08805).
* CoA + Apo-[acyl-carrier protein] => Acyl-carrier protein + Adenosine 3',5'-bisphosphate. CoA + Apo-[acyl-carrier protein] <=> Adenosine 3',5'-bisphosphate + Acyl-carrier protein (R01625, EC 2.7.8.7). Catalysed by holo-[acyl-carrier protein] synthase: AB433_12240.
* Pyruvate => (S)-2-Acetolactate. (S)-2-Acetolactate + CO2 <=> 2 Pyruvate (R00226, EC 2.2.1.6). Catalysed by acetolactate synthase I/II/III large subunit: AB433_06840; acetolactate synthase I/III small subunit: AB433_06835.
* (S)-2-Acetolactate => (R)-2,3-Dihydroxy-3-methylbutanoate. (R)-2,3-Dihydroxy-3-methylbutanoate + NADP+ <=> (S)-2-Acetolactate + NADPH + H+ (R04439, EC 1.1.1.86). Catalysed by ketol-acid reductoisomerase: AB433_06830.
* (R)-2,3-Dihydroxy-3-methylbutanoate => 3-Methyl-2-oxobutanoic acid. (R)-2,3-Dihydroxy-3-methylbutanoate <=> 3-Methyl-2-oxobutanoic acid + H2O (R04441, EC 4.2.1.9). Catalysed by dihydroxy-acid dehydratase: AB433_11460.
* 3-Ureidopropionate => beta-Alanine. 3-Ureidopropionate + H2O <=> beta-Alanine + CO2 + Ammonia (R00905, EC 3.5.1.6). Catalysed by beta-ureidopropionase / N-carbamoyl-L-amino-acid hydrolase: AB433_13255.
* Pantetheine => Pantetheine 4'-phosphate. ATP + Pantetheine <=> ADP + Pantetheine 4'-phosphate (R02971, EC 2.7.1.33). Catalysed by type III pantothenate kinase: AB433_08135.
* N-((R)-Pantothenoyl)-L-cysteine => (R)-4'-Phosphopantothenoyl-L-cysteine. ATP + N-((R)-Pantothenoyl)-L-cysteine <=> ADP + (R)-4'-Phosphopantothenoyl-L-cysteine (R04391, EC 2.7.1.33). Catalysed by type III pantothenate kinase: AB433_08135.

Modules complete in this genome
* Valine/isoleucine biosynthesis, pyruvate => valine / 2-oxobutanoate => isoleucine (M00019)
* Coenzyme A biosynthesis, pantothenate => CoA (M00120)
